# Monobactam biosynthesis - Aeromonas schubertii
KEGG pathway asr00261
Organism: Aeromonas schubertii (Prokaryotes > Bacteria > other Gammaproteobacteria > Aeromonas)
Genes are placed on KEGG's reference pathway by orthology. The organism may not use every step.
Only part of this genome's gene assignments is listed here.
Class: Metabolism > Biosynthesis of other secondary metabolites

Monobactams are beta-lactam antibiotics containing a monocyclic beta-lactam nucleus, which is structurally different from penicillin and cephalosporin core structures with another fused ring. This diagram shows biosynthesis of nocardicin A, a naturally occurring monobactam, via the pentapeptide formed by condensation of L-4-hydroxyphenylglycine (L-pHPG), L-arginine and L-serine. Other naturally occurring monobactams are also shown but the biosynthetic pathway is not yet fully characterized. Sulfazecin and other 3-aminomonobactamic acid derivatives are derived from serine or threonine, and tabtoxinine-beta-lactam is a phytotoxin. Aztreonam, a synthetic monobactam originally isolated as SQ 26,180 from Chromobacterium violaceum, is the first clinically used monobactam.

Reactions
* L-Aspartate => 4-Phospho-L-aspartate. ATP + L-Aspartate <=> ADP + 4-Phospho-L-aspartate (R00480, EC 2.7.2.4). Catalysed by aspartate kinase: WL1483_4843, lysC (WL1483_546); bifunctional aspartokinase / homoserine dehydrogenase 1: thrA (WL1483_3647); bifunctional aspartokinase / homoserine dehydrogenase 2: metL (WL1483_482).
* Sulfate => Adenylyl sulfate. ATP + Sulfate <=> Diphosphate + Adenylyl sulfate (R00529, EC 2.7.7.4). Catalysed by sulfate adenylyltransferase subunit 1: cysN (WL1483_2805); sulfate adenylyltransferase subunit 2: cysD (WL1483_2358).
* Pyruvate + L-Aspartate 4-semialdehyde => (2S,4S)-4-Hydroxy-2,3,4,5-tetrahydrodipicolinate. L-Aspartate 4-semialdehyde + Pyruvate <=> (2S,4S)-4-Hydroxy-2,3,4,5-tetrahydrodipicolinate + H2O (R10147, EC 4.3.3.7). Catalysed by 4-hydroxy-tetrahydrodipicolinate synthase: dapA (WL1483_277), dapA (WL1483_835).
* (2S,4S)-4-Hydroxy-2,3,4,5-tetrahydrodipicolinate => 2,3,4,5-Tetrahydrodipicolinate. 2,3,4,5-Tetrahydrodipicolinate + NAD+ + H2O <=> (2S,4S)-4-Hydroxy-2,3,4,5-tetrahydrodipicolinate + NADH + H+ (R04198, EC 1.17.1.8). Catalysed by 4-hydroxy-tetrahydrodipicolinate reductase: dapB (WL1483_3500).
* (2S,4S)-4-Hydroxy-2,3,4,5-tetrahydrodipicolinate => 2,3,4,5-Tetrahydrodipicolinate. 2,3,4,5-Tetrahydrodipicolinate + NADP+ + H2O <=> (2S,4S)-4-Hydroxy-2,3,4,5-tetrahydrodipicolinate + NADPH + H+ (R04199, EC 1.17.1.8). Catalysed by 4-hydroxy-tetrahydrodipicolinate reductase: dapB.

Other genes on the map
* asd (WL1483_3674): aspartate-semialdehyde dehydrogenase [K00133; EC 1.2.1.11]
* asd (WL1483_762): aspartate semialdehyde dehydrogenese [K00133; EC 1.2.1.11]
